A KEGG organism pathway
Organism: Trichogramma pretiosum (Eukaryotes > Animals > Insects > Hymenoptera)
Projected from a reference pathway through KEGG orthologs, so not all of it need apply to this organism.

[Interactions and regulation (reference wiring, genes placed by orthology)]
* Key: -> activation, -| inhibition, => induced expression, =| repressed expression, --- binding, -+- dissociation, ..> indirect effect, -/- lost interaction, ... state change.
* Smurf -> the complex of 106651582 [RP-L40e] group (106651582 [RP-L40e], 106652103 [RP-L40e], 106652106 [RP-L40e], 106649674 [RP-L40e], 106657983 [RP-L40e], 106648681 [RP-S27Ae], 106652285 [RP-S27Ae], Ubi-p63E) + Marf group (Marf, Miro, Tom70, 106659780 [FKBP8]) (ubiquitination)
* 106659596 [MARCH5] -> the complex of 106651582 [RP-L40e] group + Marf group (ubiquitination)
* 106656237 [AMBRA1] -> HUWE1
* HUWE1 -> the complex of 106651582 [RP-L40e] group + Marf group (ubiquitination)
* the complex of Tom40/106654341 [TOM40] + Tom70 + Tom20 + Tom7 -> 106655543 [SIAH1]/106655547 [SIAH1]/106656910 [SIAH1]; ari-1; Atg6
* the complex of Tom40/106654341 [TOM40] + Tom70 + Tom20 + Tom7 -> park (phosphorylation)
* ari-1 -> the complex of 106651582 [RP-L40e] group + Marf group (ubiquitination)
* 106655543 [SIAH1]/106655547 [SIAH1]/106656910 [SIAH1] -> the complex of 106651582 [RP-L40e] group + Marf group (ubiquitination)
* park -> the complex of 106651582 [RP-L40e] group + Marf group (ubiquitination)
* park -| Marf
* Marf --- Opa1
* Mul1 -> the complex of 106651582 [RP-L40e] group + Marf group (ubiquitination)
* IKKepsilon -> ref(2)P (phosphorylation)
* ref(2)P --- Atg8a/106650376 [MAP1LC]
* 106651674 [USP8] -> park
* Usp30 -| Marf group
* Marf group --- ref(2)P
* CkIIalpha/CkIIbeta -| 106651457 [FUNDC1] (phosphorylation)
* 106651457 [FUNDC1] --- Atg8a/106650376 [MAP1LC]
* Src64B -| 106651457 [FUNDC1] (phosphorylation)
* BNIP3 --- Atg8a/106650376 [MAP1LC]
* Ras85D/Ras64B/106654451 [MRAS] -> sima (indirect effect)
* sima => BNIP3
* eIF2alpha -> crc
* crc => park
* 106659780 [FKBP8] --- Atg8a/106650376 [MAP1LC]
* Mul1 --- Atg8a/106650376 [MAP1LC]
* 106652522 [SAM50] --- Atg8a/106650376 [MAP1LC]
* Phb2 --- Atg8a/106650376 [MAP1LC]
* 106655751 [MTX]/106650386 [MTX] --- Atg8a/106650376 [MAP1LC]
* Rabex-5 -> Rab5
* the complex of Mon1 + Ccz1 -> Rab7

[Genes]
* 106656237: uncharacterized protein LOC106656237 isoform X1 [K17985]
* Tom7 (106649973): mitochondrial import receptor subunit TOM7 homolog [K17771]
* 106654341: mitochondrial import receptor subunit TOM40 homolog 2-like [K11518]
* Tom40 (106658754): mitochondrial import receptor subunit TOM40 homolog 1 [K11518]
* Tom20 (106658192): mitochondrial import receptor subunit TOM20 homolog [K17770]
* Tom70 (106650741): mitochondrial import receptor subunit TOM70 [K17768]
* park (106658818): E3 ubiquitin-protein ligase parkin [K04556; EC 2.3.2.31]
* 106659596: E3 ubiquitin-protein ligase MARCH5-like [K10660; EC 2.3.2.27]
* Smurf (106654564): E3 ubiquitin-protein ligase SMURF2 isoform X1 [K04678; EC 2.3.2.26]
* Mul1 (106655706): mitochondrial E3 ubiquitin protein ligase 1-like [K15688; EC 2.3.2.27]
* HUWE1 (106648349): E3 ubiquitin-protein ligase HUWE1 isoform X1 [K10592; EC 2.3.2.26]
* 106655543: breast cancer type 1 susceptibility protein homolog [K04506; EC 2.3.2.27]
* 106655547: uncharacterized protein LOC106655547 [K04506; EC 2.3.2.27]
* 106656910: E3 ubiquitin-protein ligase SIAH1-like isoform X1 [K04506; EC 2.3.2.27]
* ari-1 (106650744): E3 ubiquitin-protein ligase arih1l [K11968; EC 2.3.2.31]
* Marf (106653039): transmembrane GTPase Marf isoform X1 [K06030; EC 3.6.5.-]
* Miro (106654307): mitochondrial Rho GTPase isoform X1 [K07870; EC 3.6.5.-]
* 106651582: ubiquitin-60S ribosomal protein L40 [K02927]
* 106652103: ubiquitin-like [K02927]
* 106652106: ubiquitin-like [K02927]
* 106649674: ubiquitin-60S ribosomal protein L40 [K02927]
* 106657983: ubiquitin-60S ribosomal protein L40 [K02927]
* 106648681: ubiquitin-40S ribosomal protein S27a [K02977]
* 106652285: ubiquitin-40S ribosomal protein S27a-like [K02977]
* Ubi-p63E (106648601): polyubiquitin-A [K08770]
* ref(2)P (106656767): sequestosome-1 [K14381]
* IKKepsilon (106659803): inhibitor of nuclear factor kappa-B kinase subunit epsilon [K05410; EC 2.7.11.10]
* Atg8a (106650706): gamma-aminobutyric acid receptor-associated protein [K08341]
* 106650376: microtubule-associated proteins 1A/1B light chain 3A-like [K10435]
* Atg6 (106653836): beclin-1-like protein [K08334]
* 106651674: uncharacterized protein LOC106651674 isoform X1 [K11839; EC 3.4.19.12]
* Usp30 (106656421): ubiquitin carboxyl-terminal hydrolase 30 homolog isoform X1 [K11851; EC 3.4.19.12]
* 106650747: uncharacterized protein LOC106650747 [K04570]
* CkIIalpha (106655056): casein kinase II subunit alpha isoform X1 [K03097; EC 2.7.11.1]
* CkIIbeta (106655655): casein kinase II subunit beta [K03115]
* Src64B (106648804): tyrosine-protein kinase Src64B isoform X2 [K05704; EC 2.7.10.2]
* 106651457: FUN14 domain-containing protein 1 isoform X1 [K17986]
* BNIP3 (106648785): BCL2/adenovirus E1B 19 kDa protein-interacting protein 3 isoform X1 [K15464]
* 106659780: peptidyl-prolyl cis-trans isomerase FKBP8 [K09574; EC 5.2.1.8]
* 106652522: sorting and assembly machinery component 50 homolog [K07277]
* Phb2 (106654629): prohibitin-2 [K17081]
* 106655751: metaxin-2 [K17776]
* 106650386: metaxin-1 isoform X1 [K17776]
* eIF2alpha (106656184): eukaryotic translation initiation factor 2 subunit 1 [K03237]
* crc (106659039): myb-like protein Q isoform X1 [K04374]
* bsk (106656715): stress-activated protein kinase JNK [K04440; EC 2.7.11.24]
* Ras85D (106652054): ras-like protein 1 [K07827]
* 106654451: ras-related protein M-Ras-like [K07831]
* Ras64B (106648409): ras-like protein 2 [K07830]
* sima (106656220): protein similar-like [K08268]
* 106650949: Krueppel-like factor 3 [K04684]
* foxo (106656552): forkhead box protein O [K09408]
* Rabex-5 (106654803): rab5 GDP/GTP exchange factor [K20131]
* Rab5 (106650187): ras-related protein Rab-5B isoform X1 [K07888]
* Mon1 (106660456): vacuolar fusion protein MON1 homolog A [K20195]
* Ccz1 (106649881): vacuolar fusion protein CCZ1 homolog [K27045]
* Rab7 (106654457): ras-related protein rab7 [K07897; EC 3.6.5.2]
* Fis1 (106658602): mitochondrial fission 1 protein [K17969]
* Atg9 (106655833): autophagy-related protein 9A [K17907]
* Opa1 (106659152): dynamin-like 120 kDa protein, mitochondrial isoform X1 [K17079; EC 3.6.5.5]
* TER94 (106657973): transitional endoplasmic reticulum ATPase TER94 [K13525]

Name of this pathway: Mitophagy - animal - Trichogramma pretiosum
KEGG pathway tpre04137
Class: Cellular Processes > Transport and catabolism
